Starch and sucrose metabolism in Coriobacteriia bacterium CIM:MAG 1296 1 (metagenomic species pangenome msp_0942)
Subsystem of Gut microbiome atlas model msp_0942, a genome-scale metabolic model of Coriobacteriia bacterium CIM:MAG 1296 1 (metagenomic species pangenome msp_0942). It holds 4 reactions.
The model file names no subsystems; reactions are grouped by the subsystem or pathway that their identifiers have in BiGG, VMH, KEGG or MetaCyc, so a group may be only a fragment of its pathway.

reaction | equation | compartment | EC | gene rule | PMID
beta-D-Glucoside glucohydrolase | H2O + CELB -> 2 beta-D-Glucose | cytosol | 3.2.1.21 | - | -
1,4-beta-D-Glucan glucohydrolase | H2O + CELB -> 2 D-Glucose | cytosol | 3.2.1.74, 3.2.1.21 | - | -
ATP:alpha-D-glucose-1-phosphate adenyltransferase | ATP + Glucose-1-phosphate <-> PPi + ADPglucose | cytosol | 2.7.7.27 | - | -
D-Glucoside glucohydrolase | H2O + D-Glucoside -> D-Glucose + ROH | cytosol | 3.2.1.21 | - | -